MapMan bin: Protein translocation > nucleus > nucleocytoplasmic transport > nuclear transport receptor activities > export karyopherin (XPO2)
Species: Chenopodium quinoa
Database: MapMan bin assignment (MapMan store resource 546)
Identifier: 23.5.2.1.8
Parent bin: Protein translocation > nucleus > nucleocytoplasmic transport > nuclear transport receptor activities

Genes assigned to this bin (2):
- aur62020311-ra
- aur62011778-ra
